TLK1: predicted functional interactions
Reactome functional interaction network. Organism: Homo sapiens.

- TLK1 has a predicted functional interaction (classifier score) with ASF1A (0.91), ASF1B (0.96), AURKA (0.89), CHEK1 (0.95), MAP4K5 (0.88), PLK4 (0.89), PRKD3 (0.88), TLK2 (0.95).